# Other types of O-glycan biosynthesis - Actinidia eriantha (wild kiwifruit)
KEGG pathway aew00514
Organism: Actinidia eriantha (wild kiwifruit) (Eukaryotes > Plants > Eudicots > Actinidiaceae)
The steps and any description are KEGG's general ones. This genome's genes are matched to them by orthology.
Class: Metabolism > Glycan biosynthesis and metabolism

Reactions:
- GDP-L-fucose + [Protein]-L-serine <=> GDP + G13052 (R09295, EC 2.4.1.221). Catalysed by peptide-O-fucosyltransferase: 130788265, 130796054.
- UDP-N-acetyl-D-glucosamine + [Protein]-L-serine <=> UDP + G12573 (R09304, EC 2.4.1.255). Catalysed by protein O-GlcNAc transferase: 130756428, 130767039, 130772789, 130783585, 130790269.

Other genes on the map:
- 130769308: peptidyl serine alpha-galactosyltransferase [K20781; EC 2.4.1.-]
- 130765144: hydroxyproline O-arabinosyltransferase 1-like [K20782; EC 2.4.2.58]
- 130774195: hydroxyproline O-arabinosyltransferase 1-like [K20782; EC 2.4.2.58]
- 130784001: hydroxyproline O-arabinosyltransferase 3-like isoform X1 [K20782; EC 2.4.2.58]
- 130787849: hydroxyproline O-arabinosyltransferase 1-like [K20782; EC 2.4.2.58]
- 130795579: hydroxyproline O-arabinosyltransferase 3-like isoform X1 [K20782; EC 2.4.2.58]
- 130757769: arabinosyltransferase XEG113-like [K20784; EC 2.4.2.-]
